Pathway: Cytoskeleton in muscle cells - Indicator indicator (greater honeyguide)
KEGG pathway iin04820
Organism: Indicator indicator (greater honeyguide) (Eukaryotes > Animals > Birds > other Telluraves)
The steps and any description are KEGG's general ones. This genome's genes are matched to them by orthology.
Only part of this genome's gene assignments is listed here.
Class: Cellular Processes > Cell motility

Genes:
  ATP1B1 (128968129): sodium/potassium-transporting ATPase subunit beta [K01540]
  ATP1B3 (128970666): sodium/potassium-transporting ATPase subunit beta [K01540]
  DAAM2 (128977282): dishevelled associated activator of morphogenesis [K04512]
  DAAM1 (128981839): dishevelled associated activator of morphogenesis [K04512]
  DCN (128971146): decorin [K04660]
  LAMA1 (128967469): laminin, alpha 1/2 [K05637]
  LAMA2 (128975929): laminin, alpha 1/2 [K05637]
  128972381: actin beta/gamma 1 [K05692]
  ACTB (128974445): actin beta/gamma 1 [K05692]
  ACTG1 (128976555): actin beta/gamma 1 [K05692]
  VCL (128967822): vinculin [K05700]
  FN1 (128967155): fibronectin 1 [K05717]
  ITGB1 (128973784): integrin beta 1 [K05719]
  MYL1 (128967362): myosin light chain 1 [K05738]
  DIAPH3 (128980738): diaphanous 3 [K05745]
  SPTAN1 (128976355): spectrin alpha, non-erythrocytic (fodrin) [K06114]
  SPTBN1 (128968824): spectrin beta, non-erythrocytic 1/4/5 [K06115]
  SPTBN5 (128981579): spectrin beta, non-erythrocytic 1/4/5 [K06115]
  COL1A2 (128969918): collagen type I alpha [K06236]
  COL4A2 (128967479): collagen type IV alpha [K06237]
  COL4A4 (128970603): collagen type IV alpha [K06237]
  COL4A3 (128970812): collagen type IV alpha [K06237]
  COL4A5 (128972557): collagen type IV alpha [K06237]
  COL4A6 (128972754): collagen type IV alpha [K06237]
  COL4A1 (128974363): collagen type IV alpha [K06237]
  COL6A3 (128966919): collagen type VI alpha [K06238]
  COL6A2 (128967001): collagen type VI alpha [K06238]
  COL6A1 (128967108): collagen type VI alpha [K06238]
  AGRN (128977327): agrin [K06254]
  HSPG2 (128977553): basement membrane-specific heparan sulfate proteoglycan core protein [K06255]
  SDC1 (128968773): syndecan 1 [K06257]
  ITGA2B (128978486): integrin alpha 2B [K06476]
  ITGA1 (128979602): integrin alpha 1 [K06480]
  ITGA2 (128979494): integrin alpha 2 [K06481]
  ITGA4 (128967012): integrin alpha 4 [K06483]
  ITGA6 (128967348): integrin alpha 6 [K06485]
  ITGAV (128966933): integrin alpha V [K06487]
  ITGB3 (128978615): integrin beta 3 [K06493]
  ITGB4 (128976436): integrin beta 4 [K06525]
  ITGA9 (128969971): integrin alpha 9 [K06585]
  ITGA11 (128971977): integrin alpha 11 [K06587]
  ITGB5 (128966877): integrin beta 5 [K06588]
  ITGB6 (128967314): integrin beta 6 [K06589]
  ITGB8 (128969942): integrin beta 8 [K06591]
  FBN1 (128972117): fibrillin 1 [K06825]
  NID1 (128980795): nidogen (entactin) [K06826]
  NID2 (128981748): nidogen (entactin) [K06826]
  DES (128967304): desmin [K07610]
  COL9A3 (128974963): collagen type IX alpha [K08131]
  COL9A1 (128979369): collagen type IX alpha [K08131]
  CAPN3 (128981537): calpain-3 [K08573; EC 3.4.22.54]
  ANK3 (128968108): ankyrin-3 [K09259]
  CSRP3 (128974018): cysteine and glycine-rich protein [K09377]
  CSRP1 (128978070): cysteine and glycine-rich protein [K09377]
  CSRP2 (128980930): cysteine and glycine-rich protein [K09377]
  JUP (128978828): junction plakoglobin [K10056]
  MYL2 (128975663): myosin regulatory light chain 2 [K10351]
  MYH9 (128971172): myosin heavy chain 9/10/11/14 [K10352]
  MYH11 (128974415): myosin heavy chain 9/10/11/14 [K10352]
  MYH10 (128976455): myosin heavy chain 9/10/11/14 [K10352]
  ACTA1 (128977727): actin, alpha skeletal muscle [K10354]
  CAPZA1 (128978086): F-actin-capping protein subunit alpha [K10364]
  CAPZB (128977298): F-actin-capping protein subunit beta [K10365]
  DMD (128974595): dystrophin [K10366]
  TNNI1 (128978099): troponin I, slow skeletal muscle [K10371]
  DSP (128967446): desmoplakin [K10381]
  TNNC2 (128975074): troponin C, skeletal muscle [K12042]
  TNNT2 (128978192): troponin T, cardiac muscle [K12045]
  ACTC1 (128981384): actin, alpha cardiac muscle [K12314]
  MYBPC1 (128971498): myosin-binding protein C, slow-type [K12557]
  SGCD (128972945): delta-sarcoglycan [K12563]
  SGCG (128969532): gamma-sarcoglycan [K12564]
  MYBPC3 (128981468): myosin-binding protein C, cardiac-type [K12568]
  MYL3 (128973658): myosin light chain 3 [K12749]
  128978467: myosin light chain 4 [K12750]
  MYL9 (128975181): myosin regulatory light chain 9 [K12755]
  SDC4 (128974988): syndecan 4 [K16338]
  THBS1 (128981761): thrombospondin 1 [K16857]
  FBLN2 (128971707): fibulin 1/2 [K17307]
  FBLN1 (128981085): fibulin 1/2 [K17307]
  OBSCN (128973609): obscurin-RhoGEF [K17531; EC 2.7.11.1]
  SYNE1 (128977643): nesprin-1 [K19326]
  LBR (128977150): Delta14-sterol reductase (lamin-B receptor) [K19532; EC 1.3.1.70]
  PDLIM5 (128968651): PDZ and LIM domain protein 5/6/7 [K19867]
  MYOT (128972935): myotilin [K19875]
  TCAP (128978861): telethonin [K19879]
  ACTN2 (128977757): actinin alpha 2/3 [K21073]
  ANKRD1 (128967952): ankyrin repeat domain-containing protein 1 [K21433]
  SYNE3 (128981504): nesprin-3 [K21761]
  MYPN (128967896): myopalladin [K22028]
  LMOD3 (128971765): leiomodin [K22030]
  LMOD2 (128981031): leiomodin [K22030]
  FBN3 (128978360): fibrillin 2/3 [K23342]
  FBN2 (128979553): fibrillin 2/3 [K23342]
  FMNL2 (128966927): formic-like protein [K23957]
  FMNL1 (128978541): formic-like protein [K23957]
  FMNL3 (128978997): formic-like protein [K23957]
  SNTA1 (128975058): alpha-syntrophin [K24063]
  SYNPO2 (128975441): synaptopodin-2 [K24066]
  128976480: myosin heavy chain, skeletal muscle, adult-like isoform X1 [K24220]
  FHL3 (128977652): four and a half LIM domains protein 3 [K24414]
  DTNA (128977180): dystrobrevin alpha [K26998]
  SGCE (128969816): epsilon-sarcoglycan [K27061]
  XIRP1 (128973751): xin actin-binding repeat-containing protein [K27381]
  FLNC (128980975): filamin-C [K27393]
  TMEM43 (128971572): transmembrane protein 43 [K27488]
